Organism: Digitaria exilis
Source: MapMan bin assignment (PLAZA 5.0)

Beta-1,3-galactosidase (2):
Dexi9A01G0044020, Dexi9B01G0043290

MapMan bin: Cell wall organisation > hemicellulose > arabinogalactan > modification
Identifier: 21.2.5.2
Parent bin: Cell wall organisation > hemicellulose > arabinogalactan
Child terms with annotated genes: Cell wall organisation > hemicellulose > arabinogalactan > modification > beta-1,3-galactosidase (GH43) (2)
